Acetyl-CoA biosynthesis in Phocaeicola vulgatus CL09T03C04

Class: Metabolic intermediate biosynthesis. Proteins placed by automatic annotation (unreviewed entries).

Sub-pathway: acetyl-CoA from acetate
Step 1 of 2: acetate kinase (EC 2.7.2.1). Genes: ackA (HMPREF1058_02252, I9U7M3)
  acetate + ATP = acetyl phosphate + ADP [RHEA:11352]
